A KEGG organism pathway
Organism: Methylocystis heyeri (Prokaryotes > Bacteria > Alphaproteobacteria > Methylocystis)
Genes are placed on KEGG's reference pathway by orthology. The organism may not use every step.

## Reaction sequence 1 (genes listed for only part of it)
1. GTP => 2,5-Diamino-6-(5-phospho-D-ribosylamino)pyrimidin-4(3H)-one. GTP + 4 H2O <=> Formate + 2,5-Diamino-6-(5-phospho-D-ribosylamino)pyrimidin-4(3H)-one + 2 Orthophosphate (R00425, EC 3.5.4.25). Catalysed by GTP cyclohydrolase II: ribA (H2LOC_012250); 3,4-dihydroxy 2-butanone 4-phosphate synthase / GTP cyclohydrolase II: ribB (H2LOC_007460).
2. 2,5-Diamino-6-(5-phospho-D-ribosylamino)pyrimidin-4(3H)-one => 5-Amino-6-(5'-phosphoribosylamino)uracil. 2,5-Diamino-6-(5-phospho-D-ribosylamino)pyrimidin-4(3H)-one + H2O <=> 5-Amino-6-(5'-phosphoribosylamino)uracil + Ammonia (R03459, EC 3.5.4.26). Catalysed by diaminohydroxyphosphoribosylaminopyrimidine deaminase / 5-amino-6-(5-phosphoribosylamino)uracil reductase: ribD (H2LOC_005335).
3. 5-Amino-6-(5'-phosphoribosylamino)uracil => 5-Amino-6-(5'-phospho-D-ribitylamino)uracil. 5-Amino-6-(5'-phospho-D-ribitylamino)uracil + NADP+ <=> 5-Amino-6-(5'-phosphoribosylamino)uracil + NADPH + H+ (R03458, EC 1.1.1.193). Catalysed by diaminohydroxyphosphoribosylaminopyrimidine deaminase / 5-amino-6-(5-phosphoribosylamino)uracil reductase: ribD.
4. 5-Amino-6-(5'-phospho-D-ribitylamino)uracil => 5-Amino-6-(1-D-ribitylamino)uracil. Reaction R07280. No gene is listed for this step.
5. New starting compound: D-Ribulose 5-phosphate => L-3,4-Dihydroxybutan-2-one 4-phosphate. D-Ribulose 5-phosphate <=> L-3,4-Dihydroxybutan-2-one 4-phosphate + Formate (R07281, EC 4.1.99.12). Catalysed by 3,4-dihydroxy 2-butanone 4-phosphate synthase / GTP cyclohydrolase II: ribB.
6. 5-Amino-6-(1-D-ribitylamino)uracil + L-3,4-Dihydroxybutan-2-one 4-phosphate => 6,7-Dimethyl-8-(D-ribityl)lumazine. 5-Amino-6-(1-D-ribitylamino)uracil + L-3,4-Dihydroxybutan-2-one 4-phosphate <=> 6,7-Dimethyl-8-(D-ribityl)lumazine + 2 H2O + Orthophosphate (R04457, EC 2.5.1.78). Catalysed by 6,7-dimethyl-8-ribityllumazine synthase: ribH (H2LOC_006710).
7. 6,7-Dimethyl-8-(D-ribityl)lumazine => Riboflavin. 2 6,7-Dimethyl-8-(D-ribityl)lumazine <=> Riboflavin + 5-Amino-6-(1-D-ribitylamino)uracil (R00066, EC 2.5.1.9). Catalysed by riboflavin synthase: H2LOC_005330.
8. Riboflavin => FMN. ATP + Riboflavin <=> ADP + FMN (R00549, EC 2.7.1.26). Catalysed by riboflavin kinase / FMN adenylyltransferase: H2LOC_015215.
9. FMN => FAD. ATP + FMN <=> Diphosphate + FAD (R00161, EC 2.7.7.2). Catalysed by riboflavin kinase / FMN adenylyltransferase: H2LOC_015215.

## Further reactions
* FMN => Riboflavin. FMN + H2O <=> Riboflavin + Orthophosphate (R00548, EC 3.1.3.2). Catalysed by acid phosphatase (class A): H2LOC_005040.
* Reduced FMN => Dimethylbenzimidazole. Reduced FMN + Oxygen <=> Dimethylbenzimidazole + D-Erythrose 4-phosphate + H2O (R09083, EC 1.13.11.79). Catalysed by 5,6-dimethylbenzimidazole synthase: bluB (H2LOC_002235).
* Dimethylallyl phosphate + Reduced FMN => Prenylated FMNH2. Dimethylallyl phosphate + Reduced FMN <=> Prenylated FMNH2 + Orthophosphate (R11225, EC 2.5.1.129). Catalysed by flavin prenyltransferase: H2LOC_014365.

## Compounds on the reference map, across all species
FAD; GTP; FMN; D-Ribulose 5-phosphate; Dimethylallyl diphosphate; Riboflavin; Ribitol; Reduced riboflavin; 5-Amino-6-(5'-phosphoribosylamino)uracil; 2,5-Diamino-6-(5-phospho-D-ribosylamino)pyrimidin-4(3H)-one; FADH2; Prenol; Lumichrome; Reduced FMN; Dimethylbenzimidazole; 6,7-Dimethyl-8-(D-ribityl)lumazine; 5-Amino-6-(5'-phospho-D-ribitylamino)uracil; 5-Amino-6-(1-D-ribitylamino)uracil; 7-Hydroxy-6-methyl-8-ribityllumazine; L-3,4-Dihydroxybutan-2-one 4-phosphate; 2-Amino-5-formylamino-6-(5-phospho-D-ribosylamino)pyrimidin-4(3H)-one; 2,5-Diamino-6-(5-phospho-D-ribitylamino)pyrimidin-4(3H)-one; Dimethylallyl phosphate; Prenylated FMNH2

The pathway described above: Riboflavin metabolism - Methylocystis heyeri
KEGG pathway mhey00740
Class: Metabolism > Metabolism of cofactors and vitamins

## Related pathways
* Pentose phosphate pathway; Pentose and glucuronate interconversions; Purine metabolism; Porphyrin metabolism; Terpenoid backbone biosynthesis
